A KEGG organism pathway
Organism: Micromonospora robiginosa (Prokaryotes > Bacteria > Actinomycetota > Micromonospora)
Genes are placed on KEGG's reference pathway by orthology. The organism may not use every step.

Reaction sequence 1
(1) L-Aspartate => 4-Phospho-L-aspartate. ATP + L-Aspartate <=> ADP + 4-Phospho-L-aspartate (R00480, EC 2.7.2.4). Catalysed by aspartate kinase: H1D33_05725.
(2) 4-Phospho-L-aspartate => L-Aspartate 4-semialdehyde. L-Aspartate 4-semialdehyde + Orthophosphate + NADP+ <=> 4-Phospho-L-aspartate + NADPH + H+ (R02291, EC 1.2.1.11). Catalysed by aspartate-semialdehyde dehydrogenase: H1D33_00675, H1D33_05720.
(3) L-Aspartate 4-semialdehyde <=> L-Homoserine. L-Homoserine + NAD+ <=> L-Aspartate 4-semialdehyde + NADH + H+ (R01773, EC 1.1.1.3). Catalysed by homoserine dehydrogenase: H1D33_01295. Alternatively: L-Homoserine + NADP+ <=> L-Aspartate 4-semialdehyde + NADPH + H+ (R01775, EC 1.1.1.3). Catalysed by homoserine dehydrogenase: H1D33_01295.
(4) L-Homoserine => O-Phospho-L-homoserine. ATP + L-Homoserine <=> ADP + O-Phospho-L-homoserine (R01771, EC 2.7.1.39). Catalysed by homoserine kinase: thrB (H1D33_01270).
(5) O-Phospho-L-homoserine => L-Threonine. O-Phospho-L-homoserine + H2O <=> L-Threonine + Orthophosphate (R01466, EC 4.2.3.1). Catalysed by threonine synthase: thrC (H1D33_01290), thrC (H1D33_04660), H1D33_12430.

Reaction sequence 2
(1) Glycine + Lipoylprotein <=> [Protein]-S8-aminomethyldihydrolipoyllysine + CO2 (R03425, EC 1.4.4.2). Catalysed by glycine cleavage system P protein (glycine dehydrogenase): gcvP (H1D33_21660).
(2) [Protein]-S8-aminomethyldihydrolipoyllysine + Tetrahydrofolate <=> Dihydrolipoylprotein + 5,10-Methylenetetrahydrofolate + Ammonia (R04125, EC 2.1.2.10). Catalysed by glycine cleavage system T protein (aminomethyltransferase): gcvT (H1D33_28560).
(3) Dihydrolipoylprotein => Lipoylprotein. Dihydrolipoylprotein + NAD+ <=> Lipoylprotein + NADH + H+ (R03815, EC 1.8.1.4). Catalysed by dihydrolipoyl dehydrogenase: lpdA (H1D33_28575).
(4) From the substrate of step 2: Glycine + Tetrahydrofolate => Ammonia + 5,10-Methylenetetrahydrofolate. Glycine + Tetrahydrofolate + NAD+ <=> 5,10-Methylenetetrahydrofolate + Ammonia + CO2 + NADH + H+ (R01221, EC 1.4.1.27). Catalysed by glycine cleavage system P protein (glycine dehydrogenase): gcvP; dihydrolipoyl dehydrogenase: lpdA; glycine cleavage system T protein (aminomethyltransferase): gcvT; glycine cleavage system H protein: gcvH (H1D33_21710).

Reaction sequence 3
(1) L-Serine + L-Homocysteine => L-Cystathionine. L-Serine + L-Homocysteine <=> L-Cystathionine + H2O (R01290, EC 4.2.1.22). Catalysed by cystathionine beta-synthase: H1D33_11190.
(2) L-Cystathionine <=> L-Cysteine. L-Cystathionine + H2O <=> L-Cysteine + Ammonia + 2-Oxobutanoate (R01001, EC 4.4.1.1). Catalysed by cystathionine gamma-lyase: H1D33_13470.

Reaction sequence 4 (genes listed for only part of it)
(1) 3-Phospho-D-glycerate <=> 3-Phosphonooxypyruvate. 3-Phospho-D-glycerate + NAD+ <=> 3-Phosphonooxypyruvate + NADH + H+ (R01513, EC 1.1.1.95). Catalysed by D-3-phosphoglycerate dehydrogenase / 2-oxoglutarate reductase: serA (H1D33_13300).
(2) 3-Phosphonooxypyruvate <=> O-Phospho-L-serine. O-Phospho-L-serine + 2-Oxoglutarate <=> 3-Phosphonooxypyruvate + L-Glutamate (R04173, EC 2.6.1.52). Catalysed by phosphoserine aminotransferase: serC (H1D33_09360).
(3) O-Phospho-L-serine => L-Serine. Reaction R00582. No gene is listed for this step.

Further reactions
N(gamma)-Acetyldiaminobutyrate => Ectoine. N(gamma)-Acetyldiaminobutyrate <=> H2O + Ectoine (R06979, EC 4.2.1.108). Catalysed by L-ectoine synthase: H1D33_25755.
Glycine <=> L-Serine. 5,10-Methylenetetrahydrofolate + Glycine + H2O <=> Tetrahydrofolate + L-Serine (R00945, EC 2.1.2.1). Catalysed by glycine hydroxymethyltransferase: glyA (H1D33_01215), H1D33_22905.
L-Serine => Pyruvate. L-Serine <=> Pyruvate + Ammonia (R00220, EC 4.3.1.17, 4.3.1.19). Catalysed by L-serine dehydratase: H1D33_09410; threonine dehydratase: H1D33_08405, ilvA (H1D33_11245).
Betaine aldehyde => Betaine. Betaine aldehyde + NAD+ + H2O <=> Betaine + NADH + 2 H+ (R02565, EC 1.2.1.8). Catalysed by betaine-aldehyde dehydrogenase: H1D33_11520.
Betaine aldehyde => Betaine. Betaine aldehyde + NADP+ + H2O <=> Betaine + NADPH + 2 H+ (R02566, EC 1.2.1.8). Catalysed by betaine-aldehyde dehydrogenase: H1D33_11520.
L-Threonine <=> Glycine. L-Threonine <=> Glycine + Acetaldehyde (R00751, EC 4.1.2.48). Catalysed by threonine aldolase: H1D33_28200.
Glycine => Glyoxylate. Glycine + H2O + Oxygen <=> Glyoxylate + Ammonia + Hydrogen peroxide (R00366, EC 1.4.3.3). Catalysed by D-amino-acid oxidase: H1D33_16100.
Aminoacetone => Methylglyoxal. Aminoacetone + H2O + Oxygen <=> Methylglyoxal + Ammonia + Hydrogen peroxide (R02529, EC 1.4.3.4). Catalysed by monoamine oxidase: H1D33_23465.
Glycine <=> L-Allothreonine. L-Allothreonine <=> Glycine + Acetaldehyde (R06171, EC 4.1.2.48). Catalysed by threonine aldolase: H1D33_28200.
L-Threonine => 2-Oxobutanoate. L-Threonine <=> 2-Oxobutanoate + Ammonia (R00996, EC 4.3.1.19). Catalysed by threonine dehydratase: H1D33_08405, ilvA.
L-Serine => L-Cysteine. L-Serine + Hydrogen sulfide <=> L-Cysteine + H2O (R00891, EC 4.2.1.22). Catalysed by cystathionine beta-synthase: H1D33_11190.
L-Serine => Phosphatidylserine. CDP-diacylglycerol + L-Serine <=> CMP + Phosphatidylserine (R01800, EC 2.7.8.8). Catalysed by CDP-diacylglycerol---serine O-phosphatidyltransferase: H1D33_02470.
L-Serine => L-Tryptophan. L-Serine + Indoleglycerol phosphate <=> L-Tryptophan + D-Glyceraldehyde 3-phosphate + H2O (R02722, EC 4.2.1.20). Catalysed by tryptophan synthase alpha chain: trpA (H1D33_25760), trpA (H1D33_27715); tryptophan synthase beta chain: trpB (H1D33_27720).
D-Glycerate => 2-Phospho-D-glycerate. D-Glycerate + ATP <=> 2-Phospho-D-glycerate + ADP (R08572, EC 2.7.1.165). Catalysed by glycerate 2-kinase: H1D33_20595, H1D33_28485.
2-Phospho-D-glycerate <=> 3-Phospho-D-glycerate (R01518, EC 5.4.2.11). Catalysed by 2,3-bisphosphoglycerate-dependent phosphoglycerate mutase: H1D33_04285.

The pathway described above: Glycine, serine and threonine metabolism - Micromonospora robiginosa
KEGG pathway mfeu00260
Class: Metabolism > Amino acid metabolism

Modules complete in this genome
Cysteine biosynthesis, homocysteine + serine => cysteine (M00338)
Threonine biosynthesis, aspartate => homoserine => threonine (M00018)
Glycine cleavage system (M00621)
